Organism: Helianthus annuus
Source: MapMan bin assignment (PLAZA 5.0)

Global genome (8):
HanXRQChr13g0392961, HanXRQChr04g0096001, HanXRQChr01g0009251, HanXRQChr01g0009261, HanXRQChr14g0444701, HanXRQChr15g0481541, HanXRQChr01g0011191, HanXRQChr04g0113571

Transcription-coupled (12):
HanXRQChr11g0321601 HanXRQChr07g0194491 HanXRQChr05g0145641 HanXRQChr14g0453171 HanXRQChr09g0266761 HanXRQChr16g0529071 HanXRQChr12g0364511 HanXRQChr10g0280821 HanXRQChr07g0204561 HanXRQChr11g0347661 HanXRQChr04g0120541 HanXRQChr07g0197021

Multi-functional TFIIh complex (16):
HanXRQChr02g0046221 HanXRQChr02g0053121 HanXRQChr02g0055911 HanXRQChr03g0066031 HanXRQChr04g0127651 HanXRQChr05g0160211 HanXRQChr06g0165951 HanXRQChr09g0244521 HanXRQChr10g0282751 HanXRQChr10g0286451 HanXRQChr12g0365431 HanXRQChr12g0385591 HanXRQChr15g0464491 HanXRQChr16g0532671 HanXRQChr17g0533461 HanXRQChr17g0560221

XPF-ERCC1 endonuclease complex (2):
HanXRQChr15g0472081, HanXRQChr01g0016001

Endonuclease (1):
HanXRQChr14g0450181

MapMan bin: DNA damage response > nucleotide excision repair (NER)
Identifier: 14.6
Parent bin: DNA damage response
Child terms with annotated genes: DNA damage response > nucleotide excision repair (NER) > global genome nucleotide excision repair (GG-NER) (8); DNA damage response > nucleotide excision repair (NER) > transcription-coupled nucleotide excision repair (TC-NER) (12); DNA damage response > nucleotide excision repair (NER) > multi-functional TFIIh complex (16); DNA damage response > nucleotide excision repair (NER) > XPF-ERCC1 DNA repair endonuclease complex (2); DNA damage response > nucleotide excision repair (NER) > DNA repair endonuclease (XPG) (1)
